# Cell cycle organisation > mitosis and meiosis > meiotic recombination > meiotic crossover > class I interference-sensitive crossover pathway > accessory protein (BVF1)

Organism: Tripterygium wilfordii
Source: MapMan bin assignment (PLAZA 5.0)

Genes assigned to this bin (1):
- TWI14G0110

Identifier: 13.3.5.5.1.9
Parent bin: Cell cycle organisation > mitosis and meiosis > meiotic recombination > meiotic crossover > class I interference-sensitive crossover pathway
